Adenosylcobalamin biosynthesis in Salinicola corii

Class: Cofactor biosynthesis. Proteins placed by automatic annotation (unreviewed entries).

Sub-pathway: adenosylcobalamin from cob(II)yrinate a,c-diamide
Step 2 of 7: corrinoid adenosyltransferase (EC 2.5.1.17). Genes: cobO (F0A16_15745, A0A640WBT3)
  2 cob(II)yrinate a,c diamide + reduced [electron-transfer flavoprotein] + 2 ATP = 2 adenosylcob(III)yrinate a,c-diamide + 2 triphosphate + oxidized [electron-transfer flavoprotein] + 3 H(+) [RHEA:11528]
  2 cob(II)alamin + reduced [electron-transfer flavoprotein] + 2 ATP = 2 adenosylcob(III)alamin + 2 triphosphate + oxidized [electron-transfer flavoprotein] + 3 H(+) [RHEA:28671]
